Methane metabolism - Vibrio parahaemolyticus UCM-V493
KEGG pathway vph00680
Organism: Vibrio parahaemolyticus UCM-V493 (Prokaryotes > Bacteria > other Gammaproteobacteria > Vibrio)
The steps and any description are KEGG's general ones. This genome's genes are matched to them by orthology.
Class: Metabolism > Energy metabolism

Methane is metabolized principally by methanotrophs and methanogens in the global carbon cycle. Methanotrophs consume methane as the only source of carbon, while methanogens produce methane as a metabolic byproduct. Methylotrophs, which are microorganisms that can obtain energy for growth by oxidizing one-carbon compounds, such as methanol and methane, are situated between methanotrophs and methanogens. Methanogens can obtain energy for growth by converting a limited number of substrates to methane under anaerobic conditions. Three types of methanogenic pathways are known: CO2 to methane, methanol to methane, and acetate to methane. Methanogens use 2-mercaptoethanesulfonate (CoM; coenzyme M) as the terminal methyl carrier in methanogenesis and have four enzymes for CoM biosynthesis. Coenzyme B-Coenzyme M heterodisulfide reductase (Hdr), requiring for the final reaction steps of methanogenic pathway, is divided into two types: cytoplasmic HdrABC in most methanogens and membrane-bound HdrED in Methanosarcina species. In methanotrophs and methyltrophs methane is oxidized to form formaldehyde, which is at the diverging point for further oxidation to CO2 for energy source and assimilation for biosynthesis. There are three pathways that convert formaldehyde to C2 or C3 compounds: serine pathway, ribulose monophosphate pathway, and xylulose monophosphate pathway. The first two pathways are found in prokaryotes and the third is found in yeast. As a special case of methylotrophs, various amines can be used as carbon sources in trimethylamine metabolism.

Serine biosynthesis, glycerate-3P => serine (module M00020, complete in this genome)
(1) 3-Phospho-D-glycerate => 3-Phosphonooxypyruvate. 3-Phospho-D-glycerate + NAD+ <=> 3-Phosphonooxypyruvate + NADH + H+ (R01513, EC 1.1.1.95). Catalysed by D-3-phosphoglycerate dehydrogenase / 2-oxoglutarate reductase: VPUCM_2675.
(2) 3-Phosphonooxypyruvate => O-Phospho-L-serine. O-Phospho-L-serine + 2-Oxoglutarate <=> 3-Phosphonooxypyruvate + L-Glutamate (R04173, EC 2.6.1.52). Catalysed by phosphoserine aminotransferase: VPUCM_1971.
(3) O-Phospho-L-serine => L-Serine. O-Phospho-L-serine + H2O <=> L-Serine + Orthophosphate (R00582, EC 3.1.3.3). Catalysed by phosphoserine phosphatase: VPUCM_0812.

Formaldehyde assimilation, serine pathway (module M00346, partly present)
(1) Glycine => L-Serine. 5,10-Methylenetetrahydrofolate + Glycine + H2O <=> Tetrahydrofolate + L-Serine (R00945, EC 2.1.2.1). Catalysed by glycine hydroxymethyltransferase: VPUCM_20706, VPUCM_2507.
(2) L-Serine => Hydroxypyruvate. L-Serine + Glyoxylate <=> Hydroxypyruvate + Glycine (R00588, EC 2.6.1.45). Catalysed by alanine-glyoxylate transaminase / serine-glyoxylate transaminase / serine-pyruvate transaminase: VPUCM_2817.
(3) Hydroxypyruvate => D-Glycerate. D-Glycerate + NAD+ <=> Hydroxypyruvate + NADH + H+ (R01388, EC 1.1.1.29). Catalysed by glycerate dehydrogenase: VPUCM_2778.
(4) D-Glycerate => 2-Phospho-D-glycerate. Reaction R08572. No gene is listed for this step.
(5) 2-Phospho-D-glycerate <=> Phosphoenolpyruvate. 2-Phospho-D-glycerate <=> Phosphoenolpyruvate + H2O (R00658, EC 4.2.1.11). Catalysed by enolase 1/2/3: VPUCM_2648.
(6) Phosphoenolpyruvate => Oxaloacetate. Orthophosphate + Oxaloacetate <=> H2O + Phosphoenolpyruvate + CO2 (R00345, EC 4.1.1.31). Catalysed by phosphoenolpyruvate carboxylase: VPUCM_2863.
(7) Oxaloacetate => (S)-Malate. (S)-Malate + NAD+ <=> Oxaloacetate + NADH + H+ (R00342, EC 1.1.1.37). Catalysed by malate dehydrogenase: VPUCM_0347.
(8) (S)-Malate => L-Malyl-CoA. Reaction R01256. No gene is listed for this step.
(9) L-Malyl-CoA => Glyoxylate. Reaction R00473. No gene is listed for this step.
(10) Glyoxylate => Glycine. Reaction R00588 (VPUCM_2817), as in step 2 of module M00346.

Formaldehyde assimilation, xylulose monophosphate pathway (module M00344, partly present)
(1) Formaldehyde => Glycerone. Reaction R01440. No gene is listed for this step.
(2) Glycerone => Glycerone phosphate. Reaction R01011. No gene is listed for this step.
(3) Glycerone phosphate <=> D-Fructose 1,6-bisphosphate. D-Fructose 1,6-bisphosphate <=> Glycerone phosphate + D-Glyceraldehyde 3-phosphate (R01068, EC 4.1.2.13). Catalysed by fructose-bisphosphate aldolase, class II: VPUCM_0787, VPUCM_2681.
(4) D-Fructose 1,6-bisphosphate => D-Fructose 6-phosphate. D-Fructose 1,6-bisphosphate + H2O <=> D-Fructose 6-phosphate + Orthophosphate (R00762, EC 3.1.3.11). Catalysed by fructose-1,6-bisphosphatase II: VPUCM_0269; fructose-1,6-bisphosphatase I: VPUCM_0336.

Further reactions
  Acetate <=> Acetyl phosphate. ATP + Acetate <=> ADP + Acetyl phosphate (R00315, EC 2.7.2.1). Catalysed by acetate kinase: VPUCM_1134, VPUCM_21032.
  Acetyl phosphate <=> Acetyl-CoA. Acetyl-CoA + Orthophosphate <=> CoA + Acetyl phosphate (R00230, EC 2.3.1.8). Catalysed by phosphate acetyltransferase: VPUCM_1133.
  Acetate <=> Acetyl-CoA. ATP + Acetate + CoA <=> AMP + Diphosphate + Acetyl-CoA (R00235, EC 6.2.1.1). Catalysed by acetyl-CoA synthetase: VPUCM_2976.
  (2R)-3-Sulfolactate => 3-Sulfopyruvate. (2R)-3-Sulfolactate + NAD+ <=> 3-Sulfopyruvate + NADH + H+ (R07136, EC 1.1.1.37). Catalysed by malate dehydrogenase: VPUCM_0347.
  D-Fructose 6-phosphate => D-Fructose 1,6-bisphosphate. ATP + D-Fructose 6-phosphate <=> ADP + D-Fructose 1,6-bisphosphate (R00756, EC 2.7.1.11). Catalysed by 6-phosphofructokinase 1: VPUCM_2953.
  L-Serine => 5,10-Methylenetetrahydromethanopterin. L-Serine + 5,6,7,8-Tetrahydromethanopterin <=> 5,10-Methylenetetrahydromethanopterin + Glycine + H2O (R09099, EC 2.1.2.1). Catalysed by glycine hydroxymethyltransferase: VPUCM_20706, VPUCM_2507.
  2-Phospho-D-glycerate <=> 3-Phospho-D-glycerate (R01518, EC 5.4.2.12). Catalysed by 2,3-bisphosphoglycerate-independent phosphoglycerate mutase: VPUCM_2926.
  Formate => CO2. Formate + NAD+ <=> H+ + CO2 + NADH (R00519, EC 1.17.1.9). Catalysed by formate dehydrogenase major subunit: VPUCM_1607, VPUCM_21155; formate dehydrogenase iron-sulfur subunit: VPUCM_1608; formate dehydrogenase subunit gamma: VPUCM_1609.
  Pyruvate => Phosphoenolpyruvate. ATP + Pyruvate + H2O <=> AMP + Phosphoenolpyruvate + Orthophosphate (R00199, EC 2.7.9.2). Catalysed by pyruvate, water dikinase: VPUCM_20356.
  S-(Hydroxymethyl)glutathione => S-Formylglutathione. S-(Hydroxymethyl)glutathione + NAD+ <=> S-Formylglutathione + NADH + H+ (R06983, EC 1.1.1.284). Catalysed by S-(hydroxymethyl)glutathione dehydrogenase / alcohol dehydrogenase: VPUCM_20065.
  S-Formylglutathione => Formate. S-Formylglutathione + H2O <=> Formate + Glutathione (R00527, EC 3.1.2.12). Catalysed by S-formylglutathione hydrolase: VPUCM_20064.
  Methylamine => N-Methyl-L-glutamate. Methylamine + L-Glutamate <=> Ammonia + N-Methyl-L-glutamate (R01586, EC 2.1.1.21). Catalysed by methylamine---glutamate N-methyltransferase subunit C: VPUCM_20666.
  Trimethylamine N-oxide => Trimethylamine. Trimethylamine + 2 Ferricytochrome c + H2O <=> Trimethylamine N-oxide + 2 Ferrocytochrome c + 2 H+ (R02560, EC 1.7.2.3). Catalysed by trimethylamine-N-oxide reductase (cytochrome c): VPUCM_2053; trimethylamine-N-oxide reductase (cytochrome c): VPUCM_20123.

Other genes on the map
  VPUCM_2054: Cytochrome c-type protein NapC [K03532]
  VPUCM_2178: Chaperone protein TorD [K03533]
  VPUCM_20122: Cytochrome c-type protein TorY [K07821]

Modules complete in this genome
  Serine biosynthesis, glycerate-3P => serine (M00020)
